Ascorbate and aldarate metabolism - Anopheles coustani
KEGG pathway acos00053
Organism: Anopheles coustani (Eukaryotes > Animals > Insects > Diptera)
Genes are placed on KEGG's reference pathway by orthology. The organism may not use every step.
Only part of this genome's gene assignments is listed here.
Class: Metabolism > Carbohydrate metabolism

## Ascorbate biosynthesis, animals, glucose-1P => ascorbate (module M00129, partly present)
Step 1: D-Glucose 1-phosphate => UDP-glucose. UTP + D-Glucose 1-phosphate <=> Diphosphate + UDP-glucose (R00289, EC 2.7.7.9). Catalysed by UTP--glucose-1-phosphate uridylyltransferase: UGP (131272192).
Step 2: UDP-glucose => UDP-glucuronate. UDP-glucose + H2O + 2 NAD+ <=> UDP-glucuronate + 2 NADH + 2 H+ (R00286, EC 1.1.1.22). Catalysed by UDPglucose 6-dehydrogenase: sgl (131266220).
Step 3: UDP-glucuronate <=> beta-D-Glucuronoside. UDP-glucuronate + ROH <=> UDP + beta-D-Glucuronoside (R01383, EC 2.4.1.17). Catalysed by glucuronosyltransferase: 131261104.
Step 4: beta-D-Glucuronoside => D-Glucuronate. H2O + beta-D-Glucuronoside <=> D-Glucuronate + Alcohol (R01478, EC 3.2.1.31). Catalysed by beta-glucuronidase: 131260832.
Step 5: D-Glucuronate <=> L-Gulonate. L-Gulonate + NADP+ <=> D-Glucuronate + NADPH + H+ (R01481, EC 1.1.1.2). Catalysed by alcohol dehydrogenase (NADP+): 131261534.
Step 6: L-Gulonate <=> L-Gulono-1,4-lactone. Reaction R02933.
Step 7: L-Gulono-1,4-lactone => Ascorbate. Reaction R03184 then R00647 or R10053.

## Further reactions
myo-Inositol => D-Glucuronate. myo-Inositol + Oxygen <=> D-Glucuronate + H2O (R01184, EC 1.13.99.1). Catalysed by inositol oxygenase: 131258898.
UDP-glucuronate => D-Glucuronate. UDP-glucuronate + H2O <=> UDP + D-Glucuronate (R08615, EC 2.4.1.17). Catalysed by glucuronosyltransferase: 131261104.
D-Glucuronolactone <=> D-Glucarate. D-Glucuronolactone + NAD+ + 2 H2O <=> D-Glucarate + NADH + H+ (R02957, EC 1.2.1.3). Catalysed by aldehyde dehydrogenase (NAD+): 131266839; aldehyde dehydrogenase family 7 member A1: Aldh7A1 (131267487).
2,5-Dioxopentanoate <=> 2-Oxoglutarate. 2,5-Dioxopentanoate + NADP+ + H2O <=> 2-Oxoglutarate + NADPH + H+ (R00264, EC 1.2.1.3). Catalysed by aldehyde dehydrogenase (NAD+): 131266839.
